Organism: Rhizobium album. Proteins placed by automatic annotation (unreviewed entries).

Member: D-alanine--D-alanine ligase (EC 6.3.2.4). Genes: ddl (DEM27_20470, A0A2U2DME5)
  2 D-alanine + ATP = D-alanyl-D-alanine + ADP + phosphate + H(+) [RHEA:11224]
Member: UDP-N-acetylmuramate dehydrogenase (EC 1.3.1.98). Genes: murB (DEM27_20485, A0A2U2DMG3)
  UDP-N-acetyl-alpha-D-muramate + NADP(+) = UDP-N-acetyl-3-O-(1-carboxyvinyl)-alpha-D-glucosamine + NADPH + H(+) [RHEA:12248]
Member: glutamate racemase (EC 5.1.1.3). Genes: murI (DEM27_15650, A0A2U2DQ94)
  L-glutamate = D-glutamate [RHEA:12813]
Member: UDP-N-acetylmuramoyl-L-alanine--D-glutamate ligase (EC 6.3.2.9). Genes: murD (DEM27_20505, A0A2U2DME2)
  UDP-N-acetyl-alpha-D-muramoyl-L-alanine + D-glutamate + ATP = UDP-N-acetyl-alpha-D-muramoyl-L-alanyl-D-glutamate + ADP + phosphate + H(+) [RHEA:16429]
Member: UDP-N-acetylglucosamine 1-carboxyvinyltransferase (EC 2.5.1.7). Genes: murA (DEM27_00540, A0A2U2DWZ3)
  phosphoenolpyruvate + UDP-N-acetyl-alpha-D-glucosamine = UDP-N-acetyl-3-O-(1-carboxyvinyl)-alpha-D-glucosamine + phosphate [RHEA:18681]
Member: UDP-N-acetylmuramate--L-alanine ligase (EC 6.3.2.8). Genes: murC (DEM27_20490, A0A2U2DMK4)
  UDP-N-acetyl-alpha-D-muramate + L-alanine + ATP = UDP-N-acetyl-alpha-D-muramoyl-L-alanine + ADP + phosphate + H(+) [RHEA:23372]
Member: UDP-N-acetylmuramoyl-L-alanyl-D-glutamate--2,6-diaminopimelate ligase (EC 6.3.2.13). Genes: murE (DEM27_20520, A0A2U2DMF7)
  UDP-N-acetyl-alpha-D-muramoyl-L-alanyl-D-glutamate + meso-2,6-diaminopimelate + ATP = UDP-N-acetyl-alpha-D-muramoyl-L-alanyl-gamma-D-glutamyl-meso-2,6-diaminopimelate + ADP + phosphate + H(+) [RHEA:23676]
Member: peptidoglycan glycosyltransferase (EC 2.4.99.28). Genes: DEM27_28830 (A0A2U2DHK9), mtgA (DEM27_17405, A0A2U2DPL4), pbpC (DEM27_13320, A0A2U2DQU2), DEM27_12275 (A0A2U2DSC3), DEM27_02995 (A0A2U2DXW5)
  [GlcNAc-(1->4)-Mur2Ac(oyl-L-Ala-gamma-D-Glu-L-Lys-D-Ala-D-Ala)](n)-di-trans,octa-cis-undecaprenyl diphosphate + beta-D-GlcNAc-(1->4)-Mur2Ac(oyl-L-Ala-gamma-D-Glu-L-Lys-D-Ala-D-Ala)-di-trans,octa-cis-undecaprenyl diphosphate = [GlcNAc-(1->4)-Mur2Ac(oyl-L-Ala-gamma-D-Glu-L-Lys-D-Ala-D-Ala)](n+1)-di-trans,octa-cis-undecaprenyl diphosphate + di-trans,octa-cis-undecaprenyl diphosphate + H(+) [RHEA:23708]
Member: UDP-N-acetylmuramoyl-tripeptide--D-alanyl-D-alanine ligase (EC 6.3.2.10). Genes: murF (DEM27_20515, A0A2U2DMD9)
  D-alanyl-D-alanine + UDP-N-acetyl-alpha-D-muramoyl-L-alanyl-gamma-D-glutamyl-meso-2,6-diaminopimelate + ATP = UDP-N-acetyl-alpha-D-muramoyl-L-alanyl-gamma-D-glutamyl-meso-2,6-diaminopimeloyl-D-alanyl-D-alanine + ADP + phosphate + H(+) [RHEA:28374]
Member: phospho-N-acetylmuramoyl-pentapeptide-transferase (EC 2.7.8.13). Genes: mraY (DEM27_20510, A0A2U2DMF8)
  UDP-N-acetyl-alpha-D-muramoyl-L-alanyl-gamma-D-glutamyl-meso-2,6-diaminopimeloyl-D-alanyl-D-alanine + di-trans,octa-cis-undecaprenyl phosphate = di-trans,octa-cis-undecaprenyl diphospho-N-acetyl-alpha-D-muramoyl-L-alanyl-D-glutamyl-meso-2,6-diaminopimeloyl-D-alanyl-D-alanine + UMP [RHEA:28386]
Member: undecaprenyldiphospho-muramoylpentapeptide beta-N-acetylglucosaminyltransferase (EC 2.4.1.227). Genes: murG (DEM27_20495, A0A2U2DMF0)
  di-trans,octa-cis-undecaprenyl diphospho-N-acetyl-alpha-D-muramoyl-L-alanyl-D-glutamyl-meso-2,6-diaminopimeloyl-D-alanyl-D-alanine + UDP-N-acetyl-alpha-D-glucosamine = di-trans,octa-cis-undecaprenyl diphospho-[N-acetyl-alpha-D-glucosaminyl-(1->4)]-N-acetyl-alpha-D-muramoyl-L-alanyl-D-glutamyl-meso-2,6-diaminopimeloyl-D-alanyl-D-alanine + UDP + H(+) [RHEA:31227]
Other members. Genes: DEM27_30955 (A0A2U2DGL9), DEM27_29050 (A0A2U2DHP9), DEM27_28180 (A0A2U2DI21), DEM27_26365 (A0A2U2DIR3), DEM27_20670 (A0A2U2DMH2), DEM27_19315 (A0A2U2DMX5), DEM27_19310 (A0A2U2DMY2), DEM27_16500 (A0A2U2DP26), mviN (DEM27_11310, A0A2U2DRS8), DEM27_12510 (A0A2U2DSE6), DEM27_09580 (A0A2U2DTI7), DEM27_09600 (A0A2U2DTI8), DEM27_10000 (A0A2U2DU57), DEM27_06800 (A0A2U2DVL7), DEM27_06830 (A0A2U2DVM2), DEM27_01780 (A0A2U2DX91), DEM27_03310 (A0A2U2DY22), DEM27_01775 (A0A2U2DYK8), DEM27_04095 (A0A2U2DYY2)

Pathway: peptidoglycan biosynthesis (cell wall biogenesis) in Rhizobium album.
